AGORA2 Emergencia timonensis DSM 101844: Propanoate metabolism
Organism: Emergencia timonensis DSM 101844
3 reactions and 21 genes.

reaction | equation | compartment | EC | gene rule | PMID
2-oxobutanoate:ferredoxin 2-oxidoreductase (CoA-propionylating) | 2-Oxobutanoate + CoA + Oxidized ferredoxin + H+ <-> CO2 + Reduced ferredoxin + Propanoyl-CoA | cytosol | - | BN6539_RS12730 or BN6539_RS12740 or BN6539_RS12745 | -
Acetoacetyl Coenzyme A:Acetate Coa-Transferase | Acetoacetate + ATP + CoA -> Acetoacetyl-CoA + AMP + Diphosphate | cytosol | 6.2.1.16 | BN6539_RS12855 or BN6539_RS22065 or BN6539_RS20380 | -
2-Oxobutanoate formate lyase | 2-Oxobutanoate + CoA -> Formate + Propanoyl-CoA | cytosol | 2.3.1.54 | BN6539_RS06455 or hpdB or BN6539_RS03545 or BN6539_RS06390 or BN6539_RS11205 or BN6539_RS06440 or BN6539_RS02880 or BN6539_RS03355 or BN6539_RS06290 or BN6539_RS06505 or BN6539_RS07725 or pflB or BN6539_RS06395 or BN6539_RS15495 or BN6539_RS02895 | -

Genes: BN6539_RS12730, BN6539_RS12740, BN6539_RS12745, BN6539_RS12855, BN6539_RS22065, BN6539_RS20380, BN6539_RS06455, hpdB, BN6539_RS03545, BN6539_RS06390, BN6539_RS11205, BN6539_RS06440, BN6539_RS02880, BN6539_RS03355, BN6539_RS06290, BN6539_RS06505, BN6539_RS07725, pflB, BN6539_RS06395, BN6539_RS15495, BN6539_RS02895